One subsystem of 8010 (GEMsforTrophicLevels), a genome-scale metabolic model of Esox lucius: 22 reactions and 11 genes.

reaction | equation | compartment | EC | gene rule | PMID
HMR_1174 | 3-oxo-10(R)-hydroxy-octadeca-(6E,8E,12Z)-trienoate + CoA => 8(R)-hydroxy-hexadeca-(4E,6E,10Z)-trienoate + acetyl-CoA | mitochondria | 2.3.1.16, 1.1.1.211 | hadhab and hadhb and acaa2 | 11356170
HMR_1175 | 8(R)-hydroxy-hexadeca-(4E,6E,10Z)-trienoate + O2 => 8(R)-hydroxy-hexadeca-(2E,4E,6E,10Z)-tetraenoate + H2O2 | mitochondria | 1.3.3.6 | acox1 or acox3 | 11356170
HMR_1176 | 8(R)-hydroxy-hexadeca-(2E,4E,6E,10Z)-tetraenoate + H+ + NADPH => 8(R)-hydroxy-hexadeca-(2E,6E,10Z)-trienoate + NADP+ | mitochondria | 1.3.1.34 | decr1 or decr2 | 11356170
HMR_1177 | 8(R)-hydroxy-hexadeca-(2E,6E,10Z)-trienoate + H2O => 3(S),8(R)-dihydroxy-(6E,10Z)-hexadecadienoate | mitochondria | 4.2.1.17 | hadhab and echs1 and ehhadh | 11356170
HMR_1178 | 3(S),8(R)-dihydroxy-(6E,10Z)-hexadecadienoate + NAD+ => 3-oxo-8(R)-hydroxy-hexadeca-(6E,10Z)-dienoate + H+ + NADH | mitochondria | 1.1.1.35, 1.1.1.211 | hadhab and hadh and hsd17b10 | 11356170
HMR_1179 | 3-oxo-8(R)-hydroxy-hexadeca-(6E,10Z)-dienoate + CoA => 6(R)-hydroxy-tetradeca-(4E,8Z)-dienoate + acetyl-CoA | mitochondria | 2.3.1.16, 1.1.1.211 | hadhab and hadhb and acaa2 | 11356170
HMR_1180 | 6(R)-hydroxy-tetradeca-(4E,8Z)-dienoate + O2 => 6(R)-hydroxy-tetradeca-(2E,4E,8Z)-trienoate + H2O2 | mitochondria | 1.3.3.6 | acox1 or acox3 | 11356170
HMR_1181 | 6(R)-hydroxy-tetradeca-(2E,4E,8Z)-trienoate + H+ + NADPH <=> 6(R)-hydroxy-tetradeca-(2E,8Z)-dienoate + NADP+ | mitochondria | 1.3.1.34 | decr1 or decr2 | 11356170
HMR_1182 | 6(R)-hydroxy-tetradeca-(2E,8Z)-dienoate + H2O => 3(S),6(R)-dihydroxy-tetradec-(8Z)-enoate | mitochondria | 4.2.1.17 | hadhab and echs1 and ehhadh | 11356170
HMR_1183 | 3(S),6(R)-dihydroxy-tetradec-(8Z)-enoate + NAD+ => 3-oxo-6(R)-hydroxy-tetradec-8-cis-enoate + H+ + NADH | mitochondria | 1.1.1.35, 1.1.1.211 | hadhab and hadh and hsd17b10 | 11356170
HMR_1184 | 3-oxo-6(R)-hydroxy-tetradec-8-cis-enoate + CoA => 4(R)-hydroxy-dodec-(6Z)-enoate + acetyl-CoA | mitochondria | 2.3.1.16, 1.1.1.211 | hadhab and hadhb and acaa2 | 11356170
HMR_1221 | 3-oxo-8(S)-hydroxy-hexadeca-(6E,10Z)-dienoate + CoA <=> 6(S)-hydroxy-tetradeca-(4E,8Z)-dienoate + acetyl-CoA | mitochondria | 2.3.1.16, 1.1.1.211 | hadhab and hadhb and acaa2 | 11356170
HMR_1223 | 6(S)-hydroxy-tetradeca-(4E,8Z)-dienoate + O2 => 6(S)-hydroxy-tetradeca-(2E,4E,8Z)-trienoate + H2O2 | mitochondria | 1.3.3.6 | acox1 or acox3 | 11356170
HMR_1222 | 6(S)-hydroxy-tetradeca-(2E,4E,8Z)-trienoate + H+ + NADPH <=> 6(S)-hydroxy-tetradeca-(2E,8Z)-dienoate + NADP+ | mitochondria | 1.3.1.34 | decr1 or decr2 | 11356170
HMR_1224 | 6(S)-hydroxy-tetradeca-(2E,8Z)-dienoate + H2O => 3(S),6(S)-dihydroxy-tetradec-(8Z)-enoate | mitochondria | 4.2.1.17 | hadhab and echs1 and ehhadh | 11356170
HMR_1225 | 3(S),6(S)-dihydroxy-tetradec-(8Z)-enoate + NAD+ => 3-oxo-6(S)-hydroxy-tetradec-(8Z)-enoate + H+ + NADH | mitochondria | 1.1.1.35, 1.1.1.211 | hadhab and hadh and hsd17b10 | 11356170
HMR_1226 | 3-oxo-6(S)-hydroxy-tetradec-(8Z)-enoate + CoA => 4(S)-hydroxy-dodec-(6Z)-enoate + acetyl-CoA | mitochondria | 2.3.1.16, 1.1.1.211 | hadhab and hadhb and acaa2 | 11356170
HMR_1216 | 3-oxo-10(S)-hydroxy-octadeca-(6E,8E,12Z)-trienoate + CoA => 8(S)-hydroxy-hexadeca-(4E,6E,10Z)-trienoate + acetyl-CoA | mitochondria | 2.3.1.16, 1.1.1.211 | hadhab and hadhb and acaa2 | 11356170
HMR_1217 | 8(S)-hydroxy-hexadeca-(4E,6E,10Z)-trienoate + O2 => 8(S)-hydroxy-hexadeca-(2E,4E,6E,10Z)-tetraenoate + H2O2 | mitochondria | 1.3.3.6 | acox1 or acox3 | 11356170
HMR_1218 | 8(S)-hydroxy-hexadeca-(2E,4E,6E,10Z)-tetraenoate + H+ + NADPH => 8(S)-hydroxy-hexadeca-(2E,6E,10Z)-trienoate + NADP+ | mitochondria | 1.3.1.34 | decr1 or decr2 | 11356170
HMR_1219 | 3(S),8(S)-dihydroxy-(6E,10Z)-hexadecadienoate <=> 8(S)-hydroxy-hexadeca-(2E,6E,10Z)-trienoate + H2O | mitochondria | 4.2.1.17 | hadhab and echs1 and ehhadh | 11356170
HMR_1220 | 3(S),8(S)-dihydroxy-(6E,10Z)-hexadecadienoate + NAD+ <=> 3-oxo-8(S)-hydroxy-hexadeca-(6E,10Z)-dienoate + H+ + NADH | mitochondria | 1.1.1.35, 1.1.1.211 | hadhab and hadh and hsd17b10 | 11356170

Genes: hadhab, hadhb, acaa2, acox1, acox3, decr1, decr2, echs1, ehhadh, hadh, hsd17b10

Subsystem: Beta oxidation of poly-unsaturated fatty acids (mitochondrial)